Nitrotoluene degradation - Streptomyces nojiriensis
KEGG pathway snf00633
Organism: Streptomyces nojiriensis (Prokaryotes > Bacteria > Actinomycetota > Streptomyces)
Genes are placed on KEGG's reference pathway by orthology. The organism may not use every step.
Only part of this genome's gene assignments is listed here.
Class: Metabolism > Xenobiotics biodegradation and metabolism

Reactions
- Trinitrotoluene => 4-Hydroxylamino-2,6-dinitrotoluene. Trinitrotoluene + 2 NADPH + 2 H+ <=> 4-Hydroxylamino-2,6-dinitrotoluene + 2 NADP+ + H2O (R08014, EC 1.-.-.-). Catalysed by N-ethylmaleimide reductase: nemA_1 (JYK04_03849), nemA_2 (JYK04_07514).
- 2,4-Diamino-6-nitrotoluene <=> 2,4-Diamino-6-hydroxylaminotoluene (R08034, EC 1.12.99.6). Catalysed by hydrogenase large subunit: JYK04_06595; hydrogenase small subunit: JYK04_06594.
- Trinitrotoluene => 4-Hydroxylamino-2,6-dinitrotoluene. Trinitrotoluene + 2 NADH + 2 H+ <=> 4-Hydroxylamino-2,6-dinitrotoluene + 2 NAD+ + H2O (R08017, EC 1.-.-.-). Catalysed by N-ethylmaleimide reductase: nemA_1, nemA_2.
- Trinitrotoluene => 2-Hydroxylamino-4,6-dinitrotoluene. Trinitrotoluene + 2 NADH + 2 H+ <=> 2-Hydroxylamino-4,6-dinitrotoluene + 2 NAD+ + H2O (R08042, EC 1.-.-.-). Catalysed by N-ethylmaleimide reductase: nemA_1, nemA_2.
